Arginine biosynthesis in Isosphaera pallida ATCC 43644

Genome GCF_000186345.1 (Planctomycetota); 12 of 12 orthologous groups present.

- ArgA, N-acetylglutamate synthase (COG1246; EC 2.3.1.1): ISOP_RS14610 (WP_013565594.1, 187 aa)
  L-glutamate + acetyl-CoA = N-acetyl-L-glutamate + CoA + H(+)
- ArgJ, Glutamate N-acetyltransferase (ornithine transacetylase) (COG1364; EC 2.3.1.1;EC 2.3.1.35): ISOP_RS18635 (WP_013566334.1, 403 aa)
  L-glutamate + acetyl-CoA = N-acetyl-L-glutamate + CoA + H(+); N(2)-acetyl-L-ornithine + L-glutamate = N-acetyl-L-glutamate + L-ornithine
- ArgB, N-acetylglutamate kinase (COG0548; EC 2.7.2.8): ISOP_RS03470 (WP_013563535.1, 315 aa)
  N-acetyl-L-glutamate + ATP = N-acetyl-L-glutamyl 5-phosphate + ADP
- ArgC, N-acetyl-gamma-glutamylphosphate reductase (COG0002; EC 1.2.1.38): ISOP_RS14540 (WP_013565580.1, 341 aa)
  N-acetyl-L-glutamate 5-semialdehyde + phosphate + NADP(+) = N-acetyl-L-glutamyl 5-phosphate + NADPH + H(+)
- ArgD, Acetylornithine aminotransferase (COG0160; EC 2.6.1.11): ISOP_RS12605 (WP_013565210.1, 473 aa)
  N(2)-acetyl-L-ornithine + 2-oxoglutarate = N-acetyl-L-glutamate 5-semialdehyde + L-glutamate
- ArgD, Acetylornithine aminotransferase (COG4992; EC 2.6.1.11;EC 2.6.1.17): ISOP_RS03460 (WP_013563534.1, 402 aa)
  N(2)-acetyl-L-ornithine + 2-oxoglutarate = N-acetyl-L-glutamate 5-semialdehyde + L-glutamate; N-succinyl-(2S,6S)-2,6-diaminopimelate + 2-oxoglutarate = (S)-2-succinylamino-6-oxoheptanedioate + L-glutamate
- ArgE, Acetylornithine deacetylase (COG0624; EC 3.5.1.16): ISOP_RS05175 (WP_013563852.1, 404 aa), ISOP_RS10305 (WP_013564783.1, 405 aa), ISOP_RS14380 (WP_013565549.1, 465 aa)
  N(2)-acetyl-L-ornithine + H2O = L-ornithine + acetate
- CarA, Carbamoylphosphate synthase small subunit (COG0505; EC 6.3.5.5): ISOP_RS17885 (WP_013566203.1, 380 aa)
  hydrogencarbonate + L-glutamine + 2 ATP + H2O = carbamoyl phosphate + L-glutamate + 2 ADP + phosphate + 2 H(+)
- CarB, Carbamoylphosphate synthase large subunit (COG0458; EC 6.3.5.5): ISOP_RS00030 (WP_013562892.1, 1083 aa)
  hydrogencarbonate + L-glutamine + 2 ATP + H2O = carbamoyl phosphate + L-glutamate + 2 ADP + phosphate + 2 H(+)
- ArgF, Ornithine carbamoyltransferase (COG0078; EC 2.1.3.3): ISOP_RS03455 (WP_013563533.1, 304 aa)
  carbamoyl phosphate + L-ornithine = L-citrulline + phosphate + H(+)
- ArgG, Argininosuccinate synthase (COG0137; EC 6.3.4.5): ISOP_RS15540 (WP_013565762.1, 419 aa)
  L-citrulline + L-aspartate + ATP = 2-(N(omega)-L-arginino)succinate + AMP + diphosphate + H(+)
- ArgH, Argininosuccinate lyase (COG0165; EC 4.3.2.1): ISOP_RS06065 (WP_013564017.1, 492 aa)
  2-(N(omega)-L-arginino)succinate = fumarate + L-arginine
